Glyoxylate cycle in Marinomonas aquiplantarum

Class: Carbohydrate metabolism. Proteins placed by automatic annotation (unreviewed entries).

Sub-pathway: (S)-malate from isocitrate
Step 2 of 2: malate synthase (EC 2.3.3.9). Genes: glcB (DFP76_102396, A0A366D695)
  glyoxylate + acetyl-CoA + H2O = (S)-malate + CoA + H(+) [RHEA:18181]
